AGORA2 Eggerthella lenta CC75D52: Glycerophospholipid metabolism (part 1 of 2)
Organism: Eggerthella lenta CC75D52
149 reactions and 48 genes.

- 14-methyl-hexa-decanoyl-ACP + CoA <-> acyl carrier protein + fa12coa,Anteiso-C17:0 CoA Anteisoheptadecanoyl-CoA in the cytosol. 14-methyl-hexa-decanoyl-ACP[acyl-carrier-protein] transferase (EC 2.3.1.180), encoded by Eggerthella_lenta_CC75D52.CDS.2066_CDS or Eggerthella_lenta_CC75D52.CDS.2066.
- 2-methylbutanoyl-CoA(4-) + acyl carrier protein <-> 2-methylbutanoyl-ACP,2-methylbutyryl-ACP + CoA in the cytosol. 2-methylbutanoyl-CoA[acyl-carrier-protein] transferase (EC 2.3.1.180), encoded by Eggerthella_lenta_CC75D52.CDS.2066_CDS or Eggerthella_lenta_CC75D52.CDS.2066.
- 12-methyl-tetra-decanoyl-ACP + CoA <-> acyl carrier protein + fa4coa,Anteiso-C15:0 CoA Anteisopentadecanoyl-CoA in the cytosol. 12-methyl-tetra-decanoyl-ACP[acyl-carrier-protein] transferase (EC 2.3.1.180), encoded by Eggerthella_lenta_CC75D52.CDS.2066_CDS or Eggerthella_lenta_CC75D52.CDS.2066.
- acyl carrier protein + isobutyryl-CoA(4-) <-> 2-methylpropionyl-ACP,isobutyryl-ACP + CoA in the cytosol. 2-methylpropionyl-CoA[acyl-carrier-protein] transferase (EC 2.3.1.180), encoded by Eggerthella_lenta_CC75D52.CDS.2066_CDS or Eggerthella_lenta_CC75D52.CDS.2066.
- 14-methyl-pentadecanoyl-ACP + CoA <-> acyl carrier protein + fa6coa,Iso-C16:0 CoA Isohexadecanoyl-CoA in the cytosol. 14-methyl-pentadecanoyl-ACP[acyl-carrier-protein] transferase (EC 2.3.1.180), encoded by Eggerthella_lenta_CC75D52.CDS.2066_CDS or Eggerthella_lenta_CC75D52.CDS.2066.
- 15-methyl-hexa-decanoyl-ACP + CoA <-> acyl carrier protein + fa11coa, Iso-C17:0 CoA Isoheptadecanoyl-CoA in the cytosol. 15-methyl-hexa-decanoyl-ACP[acyl-carrier-protein] transferase (EC 2.3.1.180), encoded by Eggerthella_lenta_CC75D52.CDS.2066_CDS or Eggerthella_lenta_CC75D52.CDS.2066.
- 13-methyl-tetra-decanoyl-ACP + CoA <-> acyl carrier protein + fa3coa,Iso-C15:0 CoA Isopentadecanoyl-CoA in the cytosol. 13-methyl-tetra-decanoyl-ACP[acyl-carrier-protein] transferase (EC 2.3.1.180), encoded by Eggerthella_lenta_CC75D52.CDS.2066 or Eggerthella_lenta_CC75D52.CDS.2066_CDS.
- 12-methyl-tridecanoyl-ACP + CoA <-> acyl carrier protein + fa1coa,Iso-C14:0 CoA Isotetradecanoyl-CoA in the cytosol. 12-methyl-tridecanoyl-ACP[acyl-carrier-protein] transferase (EC 2.3.1.180), encoded by Eggerthella_lenta_CC75D52.CDS.2066 or Eggerthella_lenta_CC75D52.CDS.2066_CDS.
- acyl carrier protein + Isovaleryl-CoA <-> 3-methylbutanoyl-ACP,isovaleryl-ACP + CoA in the cytosol. 3-methylbutanoyl-CoA[acyl-carrier-protein] transferase (EC 2.3.1.180), encoded by Eggerthella_lenta_CC75D52.CDS.2066_CDS or Eggerthella_lenta_CC75D52.CDS.2066.
- CoA + Palmitoyl-ACP (n-C16:0ACP) <-> acyl carrier protein + Palmitoyl-CoA (n-C16:0CoA) in the cytosol. hexadecanoyl-ACP[acyl-carrier-protein] transferase (EC 2.3.1.180), encoded by Eggerthella_lenta_CC75D52.CDS.2066_CDS or Eggerthella_lenta_CC75D52.CDS.2066.
- CoA + Octadecanoyl-ACP (n-C18:0ACP) <-> acyl carrier protein + Stearoyl-CoA (n-C18:0CoA) in the cytosol. stearyl-ACP[acyl-carrier-protein] transferase (EC 2.3.1.180), encoded by Eggerthella_lenta_CC75D52.CDS.2066 or Eggerthella_lenta_CC75D52.CDS.2066_CDS.
- CoA + Myristoyl-ACP (n-C14:0ACP) <-> acyl carrier protein + Tetradecanoyl-CoA (n-C14:0CoA) in the cytosol. tetradecanoyl-ACP[acyl-carrier-protein] transferase (EC 2.3.1.180), encoded by Eggerthella_lenta_CC75D52.CDS.2066_CDS or Eggerthella_lenta_CC75D52.CDS.2066.
- 1-tetradecanoyl-sn-glycerol 3-phosphate + Tetradecanoyl-CoA (n-C14:0CoA) -> CoA + 1,2-ditetradecanoyl-sn-glycerol 3-phosphate in the cytosol. myristoyl-1-acylglycerol-3-phosphate O-acyltransferase (EC 2.3.1.51), encoded by Eggerthella_lenta_CC75D52.CDS.646 or Eggerthella_lenta_CC75D52.CDS.646_CDS.
- CTP + H+ + 1,2-ditetradecanoyl-sn-glycerol 3-phosphate -> CDP-1,2-ditetradecanoylglycerol + Diphosphate in the cytosol. CDP-diacylglycerol synthetase (n-C14:0) (EC 2.7.7.41), encoded by Eggerthella_lenta_CC75D52.CDS.148 or Eggerthella_lenta_CC75D52.CDS.148_CDS.
- CDP-1,2-ditetradecanoylglycerol + Glycerol 3-phosphate -> CMP + H+ + Phosphatidylglycerophosphate (ditetradecanoyl, n-C14:0) in the cytosol. Phosphatidylglycerol synthase (n-C14:0) (EC 2.7.8.5), encoded by Eggerthella_lenta_CC75D52.CDS.872 or Eggerthella_lenta_CC75D52.CDS.922_CDS or Eggerthella_lenta_CC75D52.CDS.872_CDS or Eggerthella_lenta_CC75D52.CDS.922.
- 1-octadecanoyl-sn-glycerol 3-phosphate + Stearoyl-CoA (n-C18:0CoA) -> CoA + 1,2-dioctadecanoyl-sn-glycerol 3-phosphate in the cytosol. stearoyl-1-acylglycerol-3-phosphate O-acyltransferase (EC 2.3.1.51), encoded by Eggerthella_lenta_CC75D52.CDS.646 or Eggerthella_lenta_CC75D52.CDS.646_CDS.
- CTP + H+ + 1,2-dioctadecanoyl-sn-glycerol 3-phosphate -> CDP-1,2-dioctadecanoylglycerol + Diphosphate in the cytosol. CDP-diacylglycerol synthetase (n-C18:0) (EC 2.7.7.41), encoded by Eggerthella_lenta_CC75D52.CDS.148 or Eggerthella_lenta_CC75D52.CDS.148_CDS.
- CDP-1,2-dioctadecanoylglycerol + Glycerol 3-phosphate -> CMP + H+ + Phosphatidylglycerophosphate (dioctadecanoyl, n-C18:0) in the cytosol. Phosphatidylglycerol synthase (n-C18:0) (EC 2.7.8.5), encoded by Eggerthella_lenta_CC75D52.CDS.922 or Eggerthella_lenta_CC75D52.CDS.872 or Eggerthella_lenta_CC75D52.CDS.872_CDS or Eggerthella_lenta_CC75D52.CDS.922_CDS.
- H2O + Phosphatidylglycerophosphate (dioctadecanoyl, n-C18:0) -> Phosphatidylglycerol (dioctadecanoyl, n-C18:0) + phosphate in the cytosol. phosphatidylglycerol phosphate phosphatase (n-C18:0) (EC 3.1.3.27), no gene assigned.
- 2 Phosphatidylglycerol (dioctadecanoyl, n-C18:0) <-> cardiolipin (tetraoctadecanoyl, n-C18:0) + Glycerol in the cytosol. stearoyl-cardiolipin synthase (EC 2.7.8.-), no gene assigned.
- 2 Phosphatidylglycerol (14-methyl-hexadecanoyl, anteiso-C17) <-> cardiolipin (14-methyl-hexadecanoyl, anteiso-C17) + Glycerol in the cytosol. anteisoheptadecanoyl-cardiolipin synthase (EC 2.7.8.-), no gene assigned.
- 2 Phosphatidylglycerol (15-methyl-hexadecanoyl, iso-C17) <-> cardiolipin (15-methyl-hexadecanoyl, iso-C17) + Glycerol in the cytosol. isoheptadecanoyl-cardiolipin synthase (EC 2.7.8.-), no gene assigned.
- ATP + Glycerol -> ADP + Glycerol 3-phosphate + H+ in the cytosol. Glycerol Kinase (EC 2.7.1.30), encoded by Eggerthella_lenta_CC75D52.CDS.480_CDS or Eggerthella_lenta_CC75D52.CDS.480.
- Dodecanoyl-ACP (n-C12:0ACP) + Glycerol 3-phosphate -> 1-acyl-sn-glycerol 3-phosphate(2-) + acyl carrier protein in the cytosol. glycerol-3-phosphate acyltransferase (C12:0) (EC 2.3.1.15), encoded by (Eggerthella_lenta_CC75D52.CDS.650 or Eggerthella_lenta_CC75D52.CDS.650_CDS) and (Eggerthella_lenta_CC75D52.CDS.676_CDS or Eggerthella_lenta_CC75D52.CDS.676).
- 1-acyl-sn-glycerol 3-phosphate(2-) + Dodecanoyl-ACP (n-C12:0ACP) -> acyl carrier protein + 1,2-didodecanoyl-sn-glycerol 3-phosphate in the cytosol. 1-tetradecanoyl-sn-glycerol 3-phosphate O-acyltransferase (n-C12:0) (EC 2.3.1.51), encoded by Eggerthella_lenta_CC75D52.CDS.646 or Eggerthella_lenta_CC75D52.CDS.646_CDS.
- CTP + H+ + 1,2-didodecanoyl-sn-glycerol 3-phosphate -> CDP-1,2-didodecanoylglycerol + Diphosphate in the cytosol. CDP-diacylglycerol synthetase (n-C12:0) (EC 2.7.7.41), encoded by Eggerthella_lenta_CC75D52.CDS.148_CDS or Eggerthella_lenta_CC75D52.CDS.148.
- CDP-1,2-didodecanoylglycerol + Glycerol 3-phosphate -> CMP + H+ + Phosphatidylglycerophosphate (didodecanoyl, n-C12:0) in the cytosol. Phosphatidylglycerol synthase (n-C12:0) (EC 2.7.8.5), encoded by Eggerthella_lenta_CC75D52.CDS.922_CDS or Eggerthella_lenta_CC75D52.CDS.872_CDS or Eggerthella_lenta_CC75D52.CDS.872 or Eggerthella_lenta_CC75D52.CDS.922.
- 1-acyl-sn-glycerol 3-phosphate(2-) + H2O -> laurate + Glycerol 3-phosphate + H+ in the cytosol. Lysophospholipase L1 (2-acylglycerophosphotidate, n-C12:0) (EC 3.1.1.5), encoded by Eggerthella_lenta_CC75D52.CDS.479_CDS or Eggerthella_lenta_CC75D52.CDS.3120_CDS or Eggerthella_lenta_CC75D52.CDS.3120 or Eggerthella_lenta_CC75D52.CDS.479.
- Glycerol 3-phosphate + Myristoyl-ACP (n-C14:0ACP) -> 1-tetradecanoyl-sn-glycerol 3-phosphate + acyl carrier protein in the cytosol. glycerol-3-phosphate acyltransferase (C14:0) (EC 2.3.1.15), encoded by (Eggerthella_lenta_CC75D52.CDS.650 or Eggerthella_lenta_CC75D52.CDS.650_CDS) and (Eggerthella_lenta_CC75D52.CDS.676 or Eggerthella_lenta_CC75D52.CDS.676_CDS).
- 1-tetradecanoyl-sn-glycerol 3-phosphate + Myristoyl-ACP (n-C14:0ACP) -> acyl carrier protein + 1,2-ditetradecanoyl-sn-glycerol 3-phosphate in the cytosol. 1-tetradecanoyl-sn-glycerol 3-phosphate O-acyltransferase (n-C14:0) (EC 2.3.1.51), encoded by Eggerthella_lenta_CC75D52.CDS.646 or Eggerthella_lenta_CC75D52.CDS.646_CDS.
- 1-tetradecanoyl-sn-glycerol 3-phosphate + H2O -> Glycerol 3-phosphate + H+ + tetradecanoate (n-C14:0) in the cytosol. Lysophospholipase L1 (2-acylglycerophosphotidate, n-C14:0) (EC 3.1.1.5), encoded by Eggerthella_lenta_CC75D52.CDS.3120_CDS or Eggerthella_lenta_CC75D52.CDS.3120 or Eggerthella_lenta_CC75D52.CDS.479 or Eggerthella_lenta_CC75D52.CDS.479_CDS.
- Glycerol 3-phosphate + cis-tetradec-7-enoyl-[acyl-carrier protein] (n-C14:1) -> 1-tetradec-7-enoyl-sn-glycerol 3-phosphate + acyl carrier protein in the cytosol. glycerol-3-phosphate acyltransferase (C14:1) (EC 2.3.1.15), encoded by (Eggerthella_lenta_CC75D52.CDS.650 or Eggerthella_lenta_CC75D52.CDS.650_CDS) and (Eggerthella_lenta_CC75D52.CDS.676 or Eggerthella_lenta_CC75D52.CDS.676_CDS).
- 1-tetradec-7-enoyl-sn-glycerol 3-phosphate + cis-tetradec-7-enoyl-[acyl-carrier protein] (n-C14:1) -> acyl carrier protein + 1,2-ditetradec-7-enoyl-sn-glycerol 3-phosphate in the cytosol. 1-tetradec-7-enoyl-sn-glycerol 3-phosphate O-acyltransferase (n-C14:1) (EC 2.3.1.51), encoded by Eggerthella_lenta_CC75D52.CDS.646 or Eggerthella_lenta_CC75D52.CDS.646_CDS.
- CTP + H+ + 1,2-ditetradec-7-enoyl-sn-glycerol 3-phosphate -> CDP-1,2-ditetradec-7-enoylglycerol + Diphosphate in the cytosol. CDP-diacylglycerol synthetase (n-C14:1) (EC 2.7.7.41), encoded by Eggerthella_lenta_CC75D52.CDS.148 or Eggerthella_lenta_CC75D52.CDS.148_CDS.
- CDP-1,2-ditetradec-7-enoylglycerol + Glycerol 3-phosphate -> CMP + H+ + Phosphatidylglycerophosphate (ditetradec-7-enoyl, n-C14:1) in the cytosol. Phosphatidylglycerol synthase (n-C14:1) (EC 2.7.8.5), encoded by Eggerthella_lenta_CC75D52.CDS.922 or Eggerthella_lenta_CC75D52.CDS.872 or Eggerthella_lenta_CC75D52.CDS.872_CDS or Eggerthella_lenta_CC75D52.CDS.922_CDS.
- 1-tetradec-7-enoyl-sn-glycerol 3-phosphate + H2O -> Glycerol 3-phosphate + H+ + tetradecenoate (n-C14:1) in the cytosol. Lysophospholipase L1 (2-acylglycerophosphotidate, n-C14:1) (EC 3.1.1.5), encoded by Eggerthella_lenta_CC75D52.CDS.3120_CDS or Eggerthella_lenta_CC75D52.CDS.3120 or Eggerthella_lenta_CC75D52.CDS.479 or Eggerthella_lenta_CC75D52.CDS.479_CDS.
- Glycerol 3-phosphate + Palmitoyl-ACP (n-C16:0ACP) -> 1-hexadecanoyl-sn-glycerol 3-phosphate + acyl carrier protein in the cytosol. glycerol-3-phosphate acyltransferase (C16:0) (EC 2.3.1.15), encoded by (Eggerthella_lenta_CC75D52.CDS.676_CDS or Eggerthella_lenta_CC75D52.CDS.676) and (Eggerthella_lenta_CC75D52.CDS.650 or Eggerthella_lenta_CC75D52.CDS.650_CDS).
- 1-hexadecanoyl-sn-glycerol 3-phosphate + Palmitoyl-CoA (n-C16:0CoA) -> CoA + 1,2-dihexadecanoyl-sn-glycerol 3-phosphate in the cytosol. palmitoyl-1-acylglycerol-3-phosphate O-acyltransferase (EC 2.3.1.51), encoded by Eggerthella_lenta_CC75D52.CDS.646_CDS or Eggerthella_lenta_CC75D52.CDS.646.
- CTP + H+ + 1,2-dihexadecanoyl-sn-glycerol 3-phosphate -> CDP-1,2-dihexadecanoylglycerol + Diphosphate in the cytosol. CDP-diacylglycerol synthetase (n-C16:0) (EC 2.7.7.41), encoded by Eggerthella_lenta_CC75D52.CDS.148_CDS or Eggerthella_lenta_CC75D52.CDS.148.
- CDP-1,2-dihexadecanoylglycerol + Glycerol 3-phosphate -> CMP + H+ + Phosphatidylglycerophosphate (dihexadecanoyl, n-C16:0) in the cytosol. Phosphatidylglycerol synthase (n-C16:0) (EC 2.7.8.5), encoded by Eggerthella_lenta_CC75D52.CDS.872_CDS or Eggerthella_lenta_CC75D52.CDS.922_CDS or Eggerthella_lenta_CC75D52.CDS.872 or Eggerthella_lenta_CC75D52.CDS.922.
- 1-hexadecanoyl-sn-glycerol 3-phosphate + Palmitoyl-ACP (n-C16:0ACP) -> acyl carrier protein + 1,2-dihexadecanoyl-sn-glycerol 3-phosphate in the cytosol. 1-hexadecanoyl-sn-glycerol 3-phosphate O-acyltransferase (n-C16:0) (EC 2.3.1.51), encoded by Eggerthella_lenta_CC75D52.CDS.646 or Eggerthella_lenta_CC75D52.CDS.646_CDS.
- 1-hexadecanoyl-sn-glycerol 3-phosphate + H2O -> Glycerol 3-phosphate + H+ + Hexadecanoate (n-C16:0) in the cytosol. Lysophospholipase L1 (2-acylglycerophosphotidate, n-C16:0) (EC 3.1.1.5), encoded by Eggerthella_lenta_CC75D52.CDS.3120_CDS or Eggerthella_lenta_CC75D52.CDS.3120 or Eggerthella_lenta_CC75D52.CDS.479 or Eggerthella_lenta_CC75D52.CDS.479_CDS.
- Glycerol 3-phosphate + cis-hexadec-9-enoyl-[acyl-carrier protein] (n-C16:1) -> 1-hexadec-9-enoyl-sn-glycerol 3-phosphate + acyl carrier protein in the cytosol. glycerol-3-phosphate acyltransferase (C16:1) (EC 2.3.1.15), encoded by (Eggerthella_lenta_CC75D52.CDS.676_CDS or Eggerthella_lenta_CC75D52.CDS.676) and (Eggerthella_lenta_CC75D52.CDS.650 or Eggerthella_lenta_CC75D52.CDS.650_CDS).
- 1-hexadec-9-enoyl-sn-glycerol 3-phosphate + cis-hexadec-9-enoyl-[acyl-carrier protein] (n-C16:1) -> acyl carrier protein + 1,2-dihexadec-9-enoyl-sn-glycerol 3-phosphate in the cytosol. 1-hexadec-7-enoyl-sn-glycerol 3-phosphate O-acyltransferase (n-C16:1) (EC 2.3.1.51), encoded by Eggerthella_lenta_CC75D52.CDS.646 or Eggerthella_lenta_CC75D52.CDS.646_CDS.
- CTP + H+ + 1,2-dihexadec-9-enoyl-sn-glycerol 3-phosphate -> CDP-1,2-dihexadec-9-enoylglycerol + Diphosphate in the cytosol. CDP-diacylglycerol synthetase (n-C16:1) (EC 2.7.7.41), encoded by Eggerthella_lenta_CC75D52.CDS.148 or Eggerthella_lenta_CC75D52.CDS.148_CDS.
- CDP-1,2-dihexadec-9-enoylglycerol + Glycerol 3-phosphate -> CMP + H+ + Phosphatidylglycerophosphate (dihexadec-9-enoyl, n-C16:1) in the cytosol. Phosphatidylglycerol synthase (n-C16:1) (EC 2.7.8.5), encoded by Eggerthella_lenta_CC75D52.CDS.922 or Eggerthella_lenta_CC75D52.CDS.872 or Eggerthella_lenta_CC75D52.CDS.922_CDS or Eggerthella_lenta_CC75D52.CDS.872_CDS.
- 1-hexadec-9-enoyl-sn-glycerol 3-phosphate + H2O -> Glycerol 3-phosphate + H+ + Hexadecenoate (n-C16:1) in the cytosol. Lysophospholipase L1 (2-acylglycerophosphotidate, n-C16:1) (EC 3.1.1.5), encoded by Eggerthella_lenta_CC75D52.CDS.3120_CDS or Eggerthella_lenta_CC75D52.CDS.3120 or Eggerthella_lenta_CC75D52.CDS.479 or Eggerthella_lenta_CC75D52.CDS.479_CDS.
- Glycerol 3-phosphate + Octadecanoyl-ACP (n-C18:0ACP) -> 1-octadecanoyl-sn-glycerol 3-phosphate + acyl carrier protein in the cytosol. glycerol-3-phosphate acyltransferase (C18:0) (EC 2.3.1.15), encoded by (Eggerthella_lenta_CC75D52.CDS.650 or Eggerthella_lenta_CC75D52.CDS.650_CDS) and (Eggerthella_lenta_CC75D52.CDS.676 or Eggerthella_lenta_CC75D52.CDS.676_CDS).
- 1-octadecanoyl-sn-glycerol 3-phosphate + Octadecanoyl-ACP (n-C18:0ACP) -> acyl carrier protein + 1,2-dioctadecanoyl-sn-glycerol 3-phosphate in the cytosol. 1-octadecanoyl-sn-glycerol 3-phosphate O-acyltransferase (n-C18:0) (EC 2.3.1.51), encoded by Eggerthella_lenta_CC75D52.CDS.646 or Eggerthella_lenta_CC75D52.CDS.646_CDS.
- 1-octadecanoyl-sn-glycerol 3-phosphate + H2O -> Glycerol 3-phosphate + H+ + octadecanoate (n-C18:0) in the cytosol. Lysophospholipase L1 (2-acylglycerophosphotidate, n-C18:0) (EC 3.1.1.5), encoded by Eggerthella_lenta_CC75D52.CDS.479_CDS or Eggerthella_lenta_CC75D52.CDS.3120 or Eggerthella_lenta_CC75D52.CDS.3120_CDS or Eggerthella_lenta_CC75D52.CDS.479.
- Glycerol 3-phosphate + cis-octadec-11-enoyl-[acyl-carrier protein] (n-C18:1) -> 1-octadec-11-enoyl-sn-glycerol 3-phosphate + acyl carrier protein in the cytosol. glycerol-3-phosphate acyltransferase (C18:1) (EC 2.3.1.15), encoded by (Eggerthella_lenta_CC75D52.CDS.650 or Eggerthella_lenta_CC75D52.CDS.650_CDS) and (Eggerthella_lenta_CC75D52.CDS.676_CDS or Eggerthella_lenta_CC75D52.CDS.676).
- 1-octadec-11-enoyl-sn-glycerol 3-phosphate + cis-octadec-11-enoyl-[acyl-carrier protein] (n-C18:1) -> acyl carrier protein + 1,2-dioctadec-11-enoyl-sn-glycerol 3-phosphate in the cytosol. 1-octadec-7-enoyl-sn-glycerol 3-phosphate O-acyltransferase (n-C18:1) (EC 2.3.1.51), encoded by Eggerthella_lenta_CC75D52.CDS.646 or Eggerthella_lenta_CC75D52.CDS.646_CDS.
- CTP + H+ + 1,2-dioctadec-11-enoyl-sn-glycerol 3-phosphate -> CDP-1,2-dioctadec-11-enoylglycerol + Diphosphate in the cytosol. CDP-diacylglycerol synthetase (n-C18:1) (EC 2.7.7.41), encoded by Eggerthella_lenta_CC75D52.CDS.148_CDS or Eggerthella_lenta_CC75D52.CDS.148.
- CDP-1,2-dioctadec-11-enoylglycerol + Glycerol 3-phosphate -> CMP + H+ + Phosphatidylglycerophosphate (dioctadec-11-enoyl, n-C18:1) in the cytosol. Phosphatidylglycerol synthase (n-C18:1) (EC 2.7.8.5), encoded by Eggerthella_lenta_CC75D52.CDS.872_CDS or Eggerthella_lenta_CC75D52.CDS.922_CDS or Eggerthella_lenta_CC75D52.CDS.872 or Eggerthella_lenta_CC75D52.CDS.922.
- 1-octadec-11-enoyl-sn-glycerol 3-phosphate + H2O -> Glycerol 3-phosphate + H+ + octadecenoate (n-C18:1) in the cytosol. Lysophospholipase L1 (2-acylglycerophosphotidate, n-C18:1) (EC 3.1.1.5), encoded by Eggerthella_lenta_CC75D52.CDS.479 or Eggerthella_lenta_CC75D52.CDS.3120_CDS or Eggerthella_lenta_CC75D52.CDS.3120 or Eggerthella_lenta_CC75D52.CDS.479_CDS.
- fa4coa,Anteiso-C15:0 CoA Anteisopentadecanoyl-CoA + Glycerol 3-phosphate + H+ -> 1-anteisopentadecanoyl-sn-glycerol 3-phosphate (12-methyl-tetradecanoyl, anteiso-C15) + CoA in the cytosol. anteisopentadecanoyl-glycerol-3-phosphate O-acyltransferase (EC 2.3.1.15), encoded by (Eggerthella_lenta_CC75D52.CDS.650_CDS or Eggerthella_lenta_CC75D52.CDS.650) and (Eggerthella_lenta_CC75D52.CDS.676 or Eggerthella_lenta_CC75D52.CDS.676_CDS).
- 1-anteisopentadecanoyl-sn-glycerol 3-phosphate (12-methyl-tetradecanoyl, anteiso-C15) + fa4coa,Anteiso-C15:0 CoA Anteisopentadecanoyl-CoA -> CoA + H+ + 1,2-dianteisopentadecanoyl-sn-glycerol 3-phosphate (12-methyl-tetradecanoyl, anteiso-C15) in the cytosol. anteisopentadecanoyl-1-acylglycerol-3-phosphate O-acyltransferase (EC 2.3.1.51), encoded by Eggerthella_lenta_CC75D52.CDS.646_CDS or Eggerthella_lenta_CC75D52.CDS.646.
- CTP + H+ + 1,2-dianteisopentadecanoyl-sn-glycerol 3-phosphate (12-methyl-tetradecanoyl, anteiso-C15) -> CDP-1,2-dianteisopentadecanoylglycerol (12-methyl-tetradecanoyl, anteiso-C15) + Diphosphate in the cytosol. anteisopentadecanoyl-phosphatidate cytidylyltransferase (EC 2.7.7.41), encoded by Eggerthella_lenta_CC75D52.CDS.148_CDS or Eggerthella_lenta_CC75D52.CDS.148.
- CDP-1,2-dianteisopentadecanoylglycerol (12-methyl-tetradecanoyl, anteiso-C15) + Glycerol 3-phosphate -> CMP + H+ + Phosphatidylglycerophosphate (12-methyl-tetradecanoyl, anteiso-C15) in the cytosol. anteisopentadecanoyl-CDPdiacylglycerolsn-glycerol-3-phosphate 3-phosphatidyltransferase (EC 2.7.8.5), encoded by Eggerthella_lenta_CC75D52.CDS.922 or Eggerthella_lenta_CC75D52.CDS.922_CDS or Eggerthella_lenta_CC75D52.CDS.872_CDS or Eggerthella_lenta_CC75D52.CDS.872.
- fa12coa,Anteiso-C17:0 CoA Anteisoheptadecanoyl-CoA + Glycerol 3-phosphate -> 1-anteisoheptadecanoyl-sn-glycerol 3-phosphate (14-methyl-hexadecanoyl, anteiso-C17) + CoA in the cytosol. anteisoheptadecanoyl-glycerol-3-phosphate O-acyltransferase (EC 2.3.1.15), encoded by (Eggerthella_lenta_CC75D52.CDS.676 or Eggerthella_lenta_CC75D52.CDS.676_CDS) and (Eggerthella_lenta_CC75D52.CDS.650 or Eggerthella_lenta_CC75D52.CDS.650_CDS).
- 1-anteisoheptadecanoyl-sn-glycerol 3-phosphate (14-methyl-hexadecanoyl, anteiso-C17) + fa12coa,Anteiso-C17:0 CoA Anteisoheptadecanoyl-CoA -> CoA + 1,2-dianteisoheptadecanoyl-sn-glycerol 3-phosphate (14-methyl-hexadecanoyl, anteiso-C17) in the cytosol. anteisoheptadecanoyl-1-acylglycerol-3-phosphate O-acyltransferase (EC 2.3.1.51), encoded by Eggerthella_lenta_CC75D52.CDS.646 or Eggerthella_lenta_CC75D52.CDS.646_CDS.
- CTP + H+ + 1,2-dianteisoheptadecanoyl-sn-glycerol 3-phosphate (14-methyl-hexadecanoyl, anteiso-C17) -> CDP-1,2-dianteisoheptadecanoylglycerol (14-methyl-hexadecanoyl, anteiso-C17) + Diphosphate in the cytosol. anteisoheptadecanoyl-phosphatidate cytidylyltransferase (EC 2.7.7.41), encoded by Eggerthella_lenta_CC75D52.CDS.148 or Eggerthella_lenta_CC75D52.CDS.148_CDS.
- CDP-1,2-dianteisoheptadecanoylglycerol (14-methyl-hexadecanoyl, anteiso-C17) + Glycerol 3-phosphate -> CMP + H+ + Phosphatidylglycerophosphate (14-methyl-hexadecanoyl, anteiso-C17) in the cytosol. anteisoheptadecanoyl-CDPdiacylglycerolsn-glycerol-3-phosphate 3-phosphatidyltransferase (EC 2.7.8.5), encoded by Eggerthella_lenta_CC75D52.CDS.872 or Eggerthella_lenta_CC75D52.CDS.872_CDS or Eggerthella_lenta_CC75D52.CDS.922_CDS or Eggerthella_lenta_CC75D52.CDS.922.
- H2O + Phosphatidylglycerophosphate (14-methyl-hexadecanoyl, anteiso-C17) -> Phosphatidylglycerol (14-methyl-hexadecanoyl, anteiso-C17) + phosphate in the cytosol. anteisoheptadecanoyl-Phosphatidylglycerophosphate phosphohydrolase (EC 3.1.3.27), no gene assigned.
- CDP-1,2-dianteisoheptadecanoylglycerol (14-methyl-hexadecanoyl, anteiso-C17) + L-serine -> CMP + H+ + Phosphatidylserine (14-methyl-hexadecanoyl, anteiso-C17) in the cytosol. anteisoheptadecanoyl-CDPdiacylglycerol-serine O-phosphatidyltransferase (EC 2.7.8.8), no gene assigned.
- H+ + Phosphatidylserine (14-methyl-hexadecanoyl, anteiso-C17) -> CO2 + Phosphatidylethanolamine (14-methyl-hexadecanoyl, anteiso-C17) in the cytosol. anteisoheptadecanoyl-phosphatidylserine decarboxylase (EC 4.1.1.65), no gene assigned.
- Glycerol 3-phosphate + H+ + fa1coa,Iso-C14:0 CoA Isotetradecanoyl-CoA -> 1-isotetradecanoyl-sn-glycerol 3-phosphate (12-methyl-tridecanoyl, iso-C14) + CoA in the cytosol. isotetradecanoyl-glycerol-3-phosphate O-acyltransferase (EC 2.3.1.15), encoded by (Eggerthella_lenta_CC75D52.CDS.650_CDS or Eggerthella_lenta_CC75D52.CDS.650) and (Eggerthella_lenta_CC75D52.CDS.676_CDS or Eggerthella_lenta_CC75D52.CDS.676).
- 1-isotetradecanoyl-sn-glycerol 3-phosphate (12-methyl-tridecanoyl, iso-C14) + fa1coa,Iso-C14:0 CoA Isotetradecanoyl-CoA -> CoA + H+ + 1,2-diisotetradecanoyl-sn-glycerol 3-phosphate (12-methyl-tridecanoyl, iso-C14) in the cytosol. isotetradecanoyl-1-acylglycerol-3-phosphate O-acyltransferase (EC 2.3.1.51), encoded by Eggerthella_lenta_CC75D52.CDS.646_CDS or Eggerthella_lenta_CC75D52.CDS.646.
- CTP + H+ + 1,2-diisotetradecanoyl-sn-glycerol 3-phosphate (12-methyl-tridecanoyl, iso-C14) -> CDP-1,2-diisotetradecanoylglycerol (12-methyl-tridecanoyl, iso-C14) + Diphosphate in the cytosol. isotetradecanoyl-phosphatidate cytidylyltransferase (EC 2.7.7.41), encoded by Eggerthella_lenta_CC75D52.CDS.148 or Eggerthella_lenta_CC75D52.CDS.148_CDS.
- CDP-1,2-diisotetradecanoylglycerol (12-methyl-tridecanoyl, iso-C14) + Glycerol 3-phosphate -> CMP + H+ + Phosphatidylglycerophosphate (12-methyltridecanoyl, iso-C14) in the cytosol. isotetradecanoyl-CDPdiacylglycerolsn-glycerol-3-phosphate 3-phosphatidyltransferase (EC 2.7.8.5), encoded by Eggerthella_lenta_CC75D52.CDS.922 or Eggerthella_lenta_CC75D52.CDS.872 or Eggerthella_lenta_CC75D52.CDS.872_CDS or Eggerthella_lenta_CC75D52.CDS.922_CDS.
- Glycerol 3-phosphate + H+ + fa3coa,Iso-C15:0 CoA Isopentadecanoyl-CoA -> 1-isopentadecanoyl-sn-glycerol 3-phosphate (13-methyl-tetradecanoyl, iso-C15) + CoA in the cytosol. isopentadecanoyl-glycerol-3-phosphate O-acyltransferase (EC 2.3.1.15), encoded by (Eggerthella_lenta_CC75D52.CDS.676 or Eggerthella_lenta_CC75D52.CDS.676_CDS) and (Eggerthella_lenta_CC75D52.CDS.650_CDS or Eggerthella_lenta_CC75D52.CDS.650).
- 1-isopentadecanoyl-sn-glycerol 3-phosphate (13-methyl-tetradecanoyl, iso-C15) + fa3coa,Iso-C15:0 CoA Isopentadecanoyl-CoA -> CoA + H+ + 1,2-diisopentadecanoyl-sn-glycerol 3-phosphate (13-methyl-tetradecanoyl, iso-C15) in the cytosol. isopentadecanoyl-1-acylglycerol-3-phosphate O-acyltransferase (EC 2.3.1.51), encoded by Eggerthella_lenta_CC75D52.CDS.646 or Eggerthella_lenta_CC75D52.CDS.646_CDS.
- CTP + H+ + 1,2-diisopentadecanoyl-sn-glycerol 3-phosphate (13-methyl-tetradecanoyl, iso-C15) -> CDP-1,2-diisopentadecanoylglycerol (13-methyl-tetradecanoyl, iso-C15) + Diphosphate in the cytosol. isopentadecanoyl-phosphatidate cytidylyltransferase (EC 2.7.7.41), encoded by Eggerthella_lenta_CC75D52.CDS.148 or Eggerthella_lenta_CC75D52.CDS.148_CDS.
- CDP-1,2-diisopentadecanoylglycerol (13-methyl-tetradecanoyl, iso-C15) + Glycerol 3-phosphate -> CMP + H+ + Phosphatidylglycerophosphate (13-methyltetradecanoyl, iso-C15) in the cytosol. isopentadecanoyl-CDPdiacylglycerolsn-glycerol-3-phosphate 3-phosphatidyltransferase (EC 2.7.8.5), encoded by Eggerthella_lenta_CC75D52.CDS.922_CDS or Eggerthella_lenta_CC75D52.CDS.872_CDS or Eggerthella_lenta_CC75D52.CDS.872 or Eggerthella_lenta_CC75D52.CDS.922.
- Glycerol 3-phosphate + H+ + fa6coa,Iso-C16:0 CoA Isohexadecanoyl-CoA -> 1-isohexadecanoyl-sn-glycerol 3-phosphate (14-methyl-pentadecanoyl, iso-C16) + CoA in the cytosol. isohexadecanoyl-glycerol-3-phosphate O-acyltransferase (EC 2.3.1.15), encoded by (Eggerthella_lenta_CC75D52.CDS.676 or Eggerthella_lenta_CC75D52.CDS.676_CDS) and (Eggerthella_lenta_CC75D52.CDS.650 or Eggerthella_lenta_CC75D52.CDS.650_CDS).